One subsystem of 436397.5 (emmamglass/ProbioticsAndWomensHealth), a genome-scale metabolic model of Streptomyces sudanensis: 21 reactions and 37 genes.
The model file names no subsystems; reactions are grouped by the subsystem or pathway that their identifiers have in BiGG, VMH, KEGG or MetaCyc, so a group may be only a fragment of its pathway.
The model names genes by KEGG entries, such as pib:BBD41_03765. These are probably homologs, not this organism's own genes.

1. 2-Oxosuccinamate amidohydrolase, EC 3.5.1.-, 3.5.1.3
   2-Oxosuccinamate + H2O <=> NH3 + Oxaloacetate  (cytosol)
   Genes: pib:BBD41_03765 or dsy:DSY0320 or hgn:E6W36_08880

2. 2-oxoglutarate-glutamate aminotransferase, EC 2.6.1.1
   L-Aspartate + 2-Oxoglutarate <=> Oxaloacetate + L-Glutamate  (cytosol)
   Genes: svl:Strvi_2533 or srn:A4G23_04927 or pmut:DPM13_18890 or srn:A4G23_03312

3. Glutamate-Ammonia Ligase, EC 6.3.1.2
   ATP + NH3 + L-Glutamate => ADP + Phosphate + L-Glutamine + H+  (cytosol)
   Genes: srn:A4G23_01379 or srn:A4G23_01404

4. GLUN, EC 3.5.1.2, 3.5.1.38, 6.3.5.4
   H2O + L-Glutamine => NH3 + L-Glutamate  (cytosol)
   Genes: fsy:FsymDg_3316 or srn:A4G23_00728 or haxi:HAALTHF_04080n or srn:A4G23_00727

5. GOGAT, EC 1.4.1.13
   NADP + 2 L-Glutamate <=> NADPH + 2-Oxoglutarate + L-Glutamine + H+  (cytosol)
   Genes: srn:A4G23_01215 or rhd:R2APBS1_3525 or kau:B6264_19530 or srn:A4G23_01214

6. Glutamate Dehydrogenase 2, EC 1.4.1.3, 1.4.1.4
   H2O + NADP + L-Glutamate <=> NADPH + NH3 + 2-Oxoglutarate + H+  (cytosol)
   Genes: srn:A4G23_01215 or rhd:R2APBS1_3525 or kau:B6264_19530 or srn:A4G23_01214 or mbj:KQ51_01037

7. 2-Oxoglutaramate amidohydrolase, EC 3.5.1.-, 3.5.1.111, 3.5.1.3
   2-Oxoglutaramate + H2O <=> NH3 + 2-Oxoglutarate  (cytosol)
   Genes: pib:BBD41_03765 or dsy:DSY0320 or hgn:E6W36_08880

8. Gaba Transaminase, EC 2.6.1.19
   2-Oxoglutarate + GABA <=> 4-Oxobutanoate + L-Glutamate  (cytosol)
   Genes: srn:A4G23_04212

9. Glucosamine--Fructose-6-Phosphate Aminotransferase (Isomerizing), EC 2.6.1.16
   L-Glutamine + D-fructose-6-phosphate <=> D-Glucosamine phosphate + L-Glutamate  (cytosol)
   Genes: srn:A4G23_01839 or srn:A4G23_03405

10. (S)-1-Pyrroline-5-Carboxylate:Nadp+ Oxidoreductase, EC 1.5.1.12
   1-Pyrroline-5-carboxylate + 2 H2O + NADP <=> NADPH + L-Glutamate + H+  (cytosol)
   Genes: pbs:Plabr_2626 or srn:A4G23_04079

11. 1-Pyrroline-5-Carboxylate Dehydrogenase, EC 1.5.1.12
   2 H2O + NAD + 1-Pyrroline-5-carboxylate <=> NADH + L-Glutamate + H+  (cytosol)
   Genes: pbs:Plabr_2626 or srn:A4G23_04079

12. ALT, EC 2.6.1.2
   2-Oxoglutarate + L-Alanine <=> Pyruvate + L-Glutamate  (cytosol)
   Genes: srn:A4G23_03655 or salb:XNR_2513

13. L-Alanine:NAD+ oxidoreductase (deaminating), EC 1.4.1.1
   H2O + NAD + L-Alanine <=> NADH + NH3 + Pyruvate + H+  (cytosol)
   Genes: srn:A4G23_01000

14. L-Glutamate:NAD+ oxidoreductase (deaminating), EC 1.4.1.2, 1.4.1.3, 1.4.1.4
   H2O + NAD + L-Glutamate <=> NADH + NH3 + 2-Oxoglutarate + H+  (cytosol)
   Genes: srn:A4G23_02000

15. Succinate-Semialdehyde Dehydrogenase (Nad(P)+), EC 1.2.1.16, 1.2.1.79
   H2O + NADP + 4-Oxobutanoate <=> NADPH + Succinate + 2 H+  (cytosol)
   Genes: srn:A4G23_03452

16. Succinate-semialdehyde dehydrogenase, EC 1.2.1.16, 1.2.1.24
   H2O + NAD + 4-Oxobutanoate <=> NADH + Succinate + 2 H+  (cytosol)
   Genes: srn:A4G23_03452

17. AS, EC 6.3.5.4
   H2O + ATP + L-Aspartate + L-Glutamine => PPi + AMP + L-Glutamate + 2 H+ + L-Asparagine  (cytosol)
   Genes: srn:A4G23_00087 or sxi:SXIM_40790

18. ASNN, EC 3.5.1.1, 3.5.1.38
   L-Asparagine + H2O => NH3 + L-Aspartate  (cytosol)
   Genes: slau:SLA_1544 or srn:A4G23_02205

19. L-ASPARTATE-OXIDASE-RXN, EC 1.4.3.16, 1.4.3.2
   H2O + O2 + L-Aspartate => NH3 + H2O2 + Oxaloacetate  (cytosol)
   Genes: srn:A4G23_03124

20. ARGSS, EC 6.3.4.5
   ATP + L-Aspartate + Citrulline => PPi + AMP + 2 H+ + L-Argininosuccinate  (cytosol)
   Genes: srn:A4G23_00814

21. 2-(Nomega-L-arginino)succinate arginine-lyase (fumarate-forming), EC 4.3.2.1
   L-Argininosuccinate <=> L-Arginine + Fumarate  (cytosol)
   Genes: bve:AK36_3727 or srn:A4G23_00813 or rga:RGR602_PB00322

Subsystem: Alanine, aspartate and glutamate metabolism